Fatty acid activation in Bacillus gobiensis FJAT 4402
Subsystem of EMBL GEMs Bacillus gobiensis FJAT 4402, a genome-scale metabolic model of Bacillus gobiensis FJAT 4402. It holds 3 reactions and 2 genes.
The model file names no subsystems; reactions are grouped by the subsystem or pathway that their identifiers have in BiGG, VMH, KEGG or MetaCyc, so a group may be only a fragment of its pathway.

1. Fatty acid  CoA ligase  hexadecanoate (FACOAL160), EC 6.2.1.3
   ATP + Coenzyme A + Hexadecanoate (n-C16:0) → AMP + Palmitoyl-CoA (n-C16:0CoA) + Diphosphate  (cytosol)
   Genes: WP_053603738.1 or WP_053605461.1

2. Fatty acid  CoA ligase  hexadecenoate (FACOAL161)
   ATP + Coenzyme A + Hexadecenoate (n-C16:1) → AMP + Hexadecenoyl-CoA (n-C16:1CoA) + Diphosphate  (cytosol)
   Genes: WP_053603738.1 or WP_053605461.1

3. Fatty acid  CoA ligase  octadecenoate (FACOAL181)
   ATP + Coenzyme A + Octadecenoate (n-C18:1) → AMP + Octadecenoyl-CoA (n-C18:1CoA) + Diphosphate  (cytosol)
   Genes: WP_053603738.1 or WP_053605461.1

Genes: WP_053603738.1, WP_053605461.1